# Caprolactam degradation - Xenorhabdus hominickii
KEGG pathway xho00930
Organism: Xenorhabdus hominickii (Prokaryotes > Bacteria > Enterobacteria > Xenorhabdus)
Derived from the reference map by orthology, which does not show that the pathway is active here.
Class: Metabolism > Xenobiotics biodegradation and metabolism

Reactions
5-Carboxy-2-pentenoyl-CoA => (3S)-3-Hydroxyadipyl-CoA. 5-Carboxy-2-pentenoyl-CoA + H2O <=> (3S)-3-Hydroxyadipyl-CoA (R06942, EC 4.2.1.17). Catalysed by enoyl-CoA hydratase: A9255_15745; 3-hydroxyacyl-CoA dehydrogenase / enoyl-CoA hydratase / 3-hydroxybutyryl-CoA epimerase: A9255_01140; 3-hydroxyacyl-CoA dehydrogenase / enoyl-CoA hydratase / 3-hydroxybutyryl-CoA epimerase / enoyl-CoA isomerase: A9255_19115.
(3S)-3-Hydroxyadipyl-CoA => 3-Oxoadipyl-CoA. (3S)-3-Hydroxyadipyl-CoA + NAD+ <=> 3-Oxoadipyl-CoA + NADH + H+ (R06941, EC 1.1.1.35). Catalysed by 3-hydroxyacyl-CoA dehydrogenase / enoyl-CoA hydratase / 3-hydroxybutyryl-CoA epimerase: A9255_01140; 3-hydroxyacyl-CoA dehydrogenase / enoyl-CoA hydratase / 3-hydroxybutyryl-CoA epimerase / enoyl-CoA isomerase: A9255_19115.
